Phenylalanine metabolism in Streptococcus massiliensis DSM 18628
Subsystem of AGORA2 Streptococcus massiliensis DSM 18628, a genome-scale metabolic model of Streptococcus massiliensis DSM 18628, version 2.01. It holds 10 reactions and 12 genes.

1. 3-deoxy-D-arabino-heptulosonate 7-phosphate synthetase (DDPA), EC 4.1.2.15
   D-Erythrose 4-phosphate + H2O + Phosphoenolpyruvate -> 2-Dehydro-3-deoxy-D-arabino-heptonate 7-phosphate + phosphate  (cytosol)
   Genes: (A3I3_RS0100535 or A3I3_RS0100540) and unknown genes

2. 3-dehydroquinate synthase (DHQS), EC 4.2.3.4
   2-Dehydro-3-deoxy-D-arabino-heptonate 7-phosphate -> 3-Dehydroquinate + phosphate  (cytosol)
   Genes: A3I3_RS0100660

3. 3-dehydroquinate dehydratase, irreversible (DHQTi), EC 4.2.1.10
   3-Dehydroquinate -> 3-Dehydroshikimate + H2O  (cytosol)
   Genes: A3I3_RS0100620 or A3I3_RS0100670

4. shikimate dehydrogenase (SHK3Dr), EC 1.1.1.25
   3-Dehydroshikimate + H+ + NADPH <-> NADP+ + Shikimate  (cytosol)
   Genes: A3I3_RS0100665 or A3I3_RS0100630

5. shikimate kinase (SHKK), EC 2.7.1.71
   ATP + Shikimate -> ADP + H+ + Shikimate 5-phosphate  (cytosol)
   Genes: A3I3_RS0100600

6. 3-phosphoshikimate 1-carboxyvinyltransferase (PSCVT), EC 2.5.1.19
   Phosphoenolpyruvate + Shikimate 5-phosphate <-> 5-O-(1-Carboxyvinyl)-3-phosphoshikimate + phosphate  (cytosol)
   Genes: A3I3_RS0100605

7. chorismate synthase (CHORS), EC 4.2.3.5
   5-O-(1-Carboxyvinyl)-3-phosphoshikimate -> chorismate + phosphate  (cytosol)
   Genes: A3I3_RS0100655

8. L-arogenate:2-oxoglutarate aminotransferase (LARGNAT), EC 2.6.1.57
   L-Arogenate + Oxaloacetate <-> L-aspartate + Prephenate  (cytosol)
   Genes: A3I3_RS0103330

9. prephenate dehydratase (PPNDH), EC 4.2.1.51
   H+ + Prephenate -> CO2 + H2O + keto-phenylpyruvate  (cytosol)
   Genes: A3I3_RS0100595

10. Phenylalanine Transaminase (PHETA1), EC 2.6.1.1, 2.6.1.42, 2.6.1.5, 2.6.1.57, 2.6.1.58, 2.6.1.9
   2-Oxoglutarate + L-phenylalanine <-> L-glutamate + keto-phenylpyruvate  (cytosol)
   Genes: A3I3_RS0103330

Genes: A3I3_RS0100655, A3I3_RS0100535, A3I3_RS0100540, A3I3_RS0100660, A3I3_RS0100620, A3I3_RS0100670, A3I3_RS0103330, A3I3_RS0100595, A3I3_RS0100605, A3I3_RS0100665, A3I3_RS0100630, A3I3_RS0100600